GDP-sugars biosynthesis and interconversions in Zea mays

Organism: Zea mays. PlantSEED functional roles with their genes and reactions; genes were assigned by protein similarity to curated Arabidopsis enzymes.

Hexokinase (EC 2.7.1.1)
  genes: LOC103650768 (GRMZM2G068913_P01), LOC103636300 (GRMZM2G467069_P03), LOC100285932 (GRMZM2G046686_P01), GRMZM2G340774_P01, LOC100279587 (GRMZM2G171373_P01), LOC100170246 (GRMZM2G432801_P01), LOC542510 (GRMZM2G058745_P01), LOC100192075 (GRMZM2G104081_P01), LOC103651223 (GRMZM5G856653_P01), LOC100283735 (GRMZM2G051806_P01)
  ATP + beta-D-Glucose <=> ADP + H+ + beta-D-Glucose 6-phosphate
  ATP + MANNOSE <=> ADP + H+ + D-mannose-6-phosphate
  ATP + alpha-D-Galactose <=> ADP + H+ + D-Galactose 1-phosphate
  ATP + alpha-D-Glucose <=> ADP + H+ + alpha-D-Glucose 6-phosphate
  ATP + beta-D-Fructose <=> ADP + H+ + beta-D-Fructose 6-phosphate
Glucose-6-phosphate isomerase (EC 5.3.1.9)
  genes: LOC100281592 (GRMZM2G140614_P02), LOC100382805 (GRMZM2G076075_P02), LOC542313 (GRMZM6G477257_P01), LOC542313 (GRMZM2G065083_P01)
  beta-D-Glucose 6-phosphate <=> D-fructose-6-phosphate
  alpha-D-Glucose 6-phosphate <=> beta-D-Fructose 6-phosphate
L-fucose kinase (EC 2.7.1.52)
  genes: LOC100381824 (GRMZM2G077780_P01)
  ATP + L-Fucose <=> ADP + H+ + L-Fucose 1-phosphate
Fucose-1-phosphate guanylyltransferase (EC 2.7.7.30)
  genes: LOC100381824 (GRMZM2G077780_P01)
  GTP + H+ + L-Fucose 1-phosphate <=> PPi + GUANOSINE_DIPHOSPHATE_FUCOSE
GDP-L-fucose synthetase (EC 1.1.1.271)
  genes: LOC100283867 (GRMZM2G029856_P01)
  NADP + GUANOSINE_DIPHOSPHATE_FUCOSE <=> NADPH + H+ + GDP-4-dehydro-D-rhamnose
Mannose-6-phosphate isomerase (EC 5.3.1.8)
  genes: LOC100272600 (GRMZM2G121066_P01), LOC100281365 (GRMZM2G456471_P01)
  D-mannose-6-phosphate <=> beta-D-Fructose 6-phosphate
Phosphomannomutase (EC 5.4.2.8)
  genes: LOC100272867 (GRMZM2G165535_P01)
  D-mannose-6-phosphate <=> D-Mannose1-phosphate
Mannose-1-phosphate guanylyltransferase (EC 2.7.7.13 )
  genes: LOC100274383 (GRMZM2G160506_P03), LOC100274471 (GRMZM2G149265_P03), LOC103651012 (GRMZM2G119300_P02)
  GTP + H+ + D-Mannose1-phosphate <=> PPi + GDP-mannose
GDP-mannose 4,6-dehydratase (EC 4.2.1.47)
  genes: LOC103638108 (GRMZM2G115124_P01), LOC100282677 (GRMZM2G074850_P01)
  GDP-mannose => H2O + GDP-4-dehydro-D-rhamnose
Phosphoglucomutase (EC 5.4.2.2)
  genes: LOC542721 (GRMZM2G109383_P01), LOC542358 (GRMZM2G023289_P01), LOC103651489 (GRMZM2G025854_P03)
  Glucose-1-phosphate <=> alpha-D-Glucose 6-phosphate
GDP-mannose 3,5-epimerase (EC 5.1.3.18)
  genes: LOC100280325 (GRMZM2G138907_P01), LOC100192102 (GRMZM2G124434_P01)
  GDP-mannose <=> GDP-L-galactose
  GDP-mannose <=> GDP-L-gulose

Class: Carbohydrates

MetaCyc pathways covered: GDP-L-galactose biosynthesis; GDP-mannose biosynthesis; GDP-glucose biosynthesis; GDP-L-fucose biosynthesis II (from L-fucose); GDP-L-fucose biosynthesis I (from GDP-D-mannose)